# Nitrogen metabolism - Streptomyces qinzhouensis
KEGG pathway sqz00910
Organism: Streptomyces qinzhouensis (Prokaryotes > Bacteria > Actinomycetota > Streptomyces)
The steps and any description are KEGG's general ones. This genome's genes are matched to them by orthology.
Class: Metabolism > Energy metabolism

The biological process of the nitrogen cycle is a complex interplay among different microorganisms catalyzing different reactions, where nitrogen is found in various oxidation states ranging from +5 in nitrate to -3 in ammonia. The core nitrogen cycle involves four reduction pathways and two oxidation pathways. Nitrogen fixation is the process of reducing atmospheric molecular nitrogen to ammonia, a biologically useful reduced form incorporated into amino acids and other vital compounds. The ability of fixing atmospheric nitrogen by the nitrogenase enzyme complex is present in restricted prokaryotes (diazotrophs). The other reduction pathways are assimilatory nitrate reduction and dissimilatory nitrate reduction both for conversion to ammonia, and denitrification. Denitrification is a respiration in which nitrate or nitrite is reduced as a terminal electron acceptor under low oxygen or anoxic conditions, producing gaseous nitrogen compounds (N2, NO and N2O) to the atmosphere. The two oxidation pathways are nitrification and anaerobic ammonium oxidation (anammox). Nitrification is the oxidation of ammonia (NH3) with oxygen into nitrite followed by the oxidation of nitrite into nitrate. The first step is performed by ammonia-oxidizing microorganisms (e.g., Nitrosomonas and Nitrosococcus) and the second step by nitrite-oxidizing microorganisms (e.g., Nitrobacter). Anammox is a biochemical process of oxidizing ammonium (NH4+) into dinitrogen gas (N2) using nitrite as an electron acceptor. It occurs in the anammoxosome, a membrane bound compartment inside the cytoplasm, of anammox bacteria (e.g., Planctomycetes).

Reactions
- Nitrate <=> Nitrite. Nitrite + Acceptor + H2O <=> Nitrate + Reduced acceptor (R00798, EC 1.7.99.-). Catalysed by assimilatory nitrate reductase catalytic subunit: FQU76_12780.
- Ammonia => L-Glutamine. ATP + L-Glutamate + Ammonia <=> ADP + Orthophosphate + L-Glutamine (R00253, EC 6.3.1.2). Catalysed by glutamine synthetase: FQU76_04810, glnA (FQU76_07595), FQU76_07655, FQU76_07905, FQU76_19835.
- L-Glutamate <=> Ammonia. L-Glutamate + NAD+ + H2O <=> 2-Oxoglutarate + Ammonia + NADH + H+ (R00243, EC 1.4.1.2, 1.4.1.3). Catalysed by glutamate dehydrogenase (NAD(P)+): FQU76_29420; glutamate dehydrogenase: FQU76_11240.
- L-Glutamate <=> Ammonia. L-Glutamate + NADP+ + H2O <=> 2-Oxoglutarate + Ammonia + NADPH + H+ (R00248, EC 1.4.1.13, 1.4.1.3). Catalysed by glutamate dehydrogenase (NAD(P)+): FQU76_29420; glutamate synthase (NADPH) large chain: gltB (FQU76_06740); glutamate synthase (NADPH) small chain: FQU76_06735.
- L-Glutamine => L-Glutamate. 2 L-Glutamate + NADP+ <=> L-Glutamine + 2-Oxoglutarate + NADPH + H+ (R00114, EC 1.4.1.13). Catalysed by glutamate synthase (NADPH) large chain: gltB; glutamate synthase (NADPH) small chain: FQU76_06735.
- CO2 => HCO3-. HCO3- + H+ <=> CO2 + H2O (R10092, EC 4.2.1.1). Catalysed by carbonic anhydrase: FQU76_07055, FQU76_07775, FQU76_10055, FQU76_14630, FQU76_18315.
- 2-Nitropropane => Nitrite. Ethylnitronate + Oxygen + Reduced FMN <=> Acetaldehyde + Nitrite + FMN + H2O (R00025, EC 1.13.12.16). Catalysed by nitronate monooxygenase: FQU76_09165.
- Nitroalkane => Nitrite. Nitroalkane + H2O + Oxygen <=> Aldehyde + Nitrite + Hydrogen peroxide (R10388, EC 1.7.3.1). Catalysed by nitroalkane oxidase: FQU76_30855.
- Nitroalkane => Nitrite. Nitroalkane + H2O + Oxygen <=> Ketone + Nitrite + Hydrogen peroxide (R10389, EC 1.7.3.1). Catalysed by nitroalkane oxidase: FQU76_30855.

Other genes on the map
- FQU76_08835: NarK/NasA family nitrate transporter [K02575]
